# Phytohormone action > gibberellin > biosynthesis > ent-copalyl diphosphate synthase

Organism: Calamus simplicifolius
Source: MapMan bin assignment (PLAZA 5.0)

Genes assigned to this bin (2):
- CALSI_Maker00036194
- CALSI_Maker00050944

Identifier: 11.6.1.1
Parent bin: Phytohormone action > gibberellin > biosynthesis
